Organism: Cucumis sativus L.
Source: MapMan bin assignment (PLAZA 5.0)

Genes assigned to this bin (4):
CsaV3_3G035360 CsaV3_3G035350 CsaV3_5G006450 CsaV3_3G035330

MapMan bin: External stimuli response > toxic compounds > arsenic > glutathione-mediated detoxification > class lambda glutathione S-transferase
Identifier: 26.7.2.3.2
Parent bin: External stimuli response > toxic compounds > arsenic > glutathione-mediated detoxification
